Organism: Oreotrochilus melanogaster. Proteins placed by automatic annotation (unreviewed entries).

Member: gamma-butyrobetaine dioxygenase (EC 1.14.11.1). Genes: Bbox1 (OREMEL_R02371, A0A7L3MUG4)
  4-(trimethylamino)butanoate + 2-oxoglutarate + O2 = carnitine + succinate + CO2 [RHEA:24028]

Pathway: carnitine biosynthesis (amine and polyamine biosynthesis) in Oreotrochilus melanogaster.
